MapMan bin: Cell wall organisation > pectin > rhamnogalacturonan I > modification and degradation > alpha-L-arabinofuranosidase activities
Species: Beta vulgaris
Database: MapMan bin assignment (PLAZA 5.0)
Identifier: 21.3.2.2.4
Parent bin: Cell wall organisation > pectin > rhamnogalacturonan I > modification and degradation
Child terms with annotated genes: Cell wall organisation > pectin > rhamnogalacturonan I > modification and degradation > alpha-L-arabinofuranosidase activities > bifunctional alpha-L-arabinofuranosidase and beta-D-xylosidase (ASD) (2); Cell wall organisation > pectin > rhamnogalacturonan I > modification and degradation > alpha-L-arabinofuranosidase activities > bifunctional alpha-L-arabinofuranosidase and beta-D-xylosidase (BXL) (8)

Cell wall organisation > pectin > rhamnogalacturonan I > modification and degradation > alpha-L-arabinofuranosidase activities > bifunctional alpha-L-arabinofuranosidase and beta-D-xylosidase (ASD) (2):
EL10Ac3g07345 EL10Ac5g10843

Cell wall organisation > pectin > rhamnogalacturonan I > modification and degradation > alpha-L-arabinofuranosidase activities > bifunctional alpha-L-arabinofuranosidase and beta-D-xylosidase (BXL) (8):
EL10Ac1g01255, EL10Ac1g01256, EL10Ac3g05453, EL10Ac3g05783, EL10Ac6g13301, EL10Ac8g19339, EL10Ac8g19387, EL10As5g23514
